Pathway: Oxidative phosphorylation - Rhodospirillum centenum
KEGG pathway rce00190
Organism: Rhodospirillum centenum (Prokaryotes > Bacteria > Alphaproteobacteria > Rhodospirillum)
Projected from a reference pathway through KEGG orthologs, so not all of it need apply to this organism.
Class: Metabolism > Energy metabolism

Reactions:
* Succinate + Quinone => Fumarate + Hydroquinone. Quinone + Succinate <=> Hydroquinone + Fumarate (R02164, EC 1.3.5.1). Catalysed by succinate dehydrogenase flavoprotein subunit: sdhA (RC1_3941); succinate dehydrogenase iron-sulfur subunit: sdhB (RC1_3942); succinate dehydrogenase cytochrome b subunit: sdhC (RC1_3939); succinate dehydrogenase membrane anchor subunit: sdhD (RC1_3940).
* Ubiquinone + NADH + H+ => Ubiquinol + NAD+. Ubiquinone + NADH + H+ + 4 H+ <=> Ubiquinol + NAD+ + 4 H+ (R11945, EC 7.1.1.2). Catalysed by NADH-quinone oxidoreductase subunit A: nuoA (RC1_1240); NADH-quinone oxidoreductase subunit B: nuoB (RC1_1239); NADH-quinone oxidoreductase subunit C: nuoC (RC1_1238); NADH-quinone oxidoreductase subunit D: nuoD (RC1_1237); NADH-quinone oxidoreductase subunit E: nuoE (RC1_1236); NADH-quinone oxidoreductase subunit F: nuoF (RC1_1235); NADH-quinone oxidoreductase subunit G: nuoG (RC1_1234); NADH-quinone oxidoreductase subunit H: nuoH (RC1_1233); NADH-quinone oxidoreductase subunit I: nuoI (RC1_1232); NADH-quinone oxidoreductase subunit J: nuoJ (RC1_1231); NADH-quinone oxidoreductase subunit K: nuoK (RC1_1230); NADH-quinone oxidoreductase subunit L: nuoL (RC1_1229); NADH-quinone oxidoreductase subunit M: nuoM (RC1_1228); NADH-quinone oxidoreductase subunit N: nuoN (RC1_1227).

Other genes on the map:
* RC1_2445: rieske iron-sulfur protein [K00411; EC 7.1.1.8]
* petA (RC1_3422): ubiquinol-Cytochrome c reductase, iron-sulfur subunit [K00411; EC 7.1.1.8]
* petC (RC1_3424): cytochrome c1 [K00413]
* petB (RC1_3423): cytochrome b [K00410, K00412]
* ctaB (RC1_3632): protoheme IX farnesyltransferase [K02257; EC 2.5.1.141]
* coxC (RC1_3635): cytochrome c oxidase subunit III (Heme/copper-type cytochrome/quinol oxidases) [K02276; EC 7.1.1.9]
* ctaD (RC1_3631): cytochrome c oxidase, subunit I (Heme/copper-type cytochrome/quinol oxidases) [K02274; EC 7.1.1.9]
* coxA (RC1_0781): cytochrome c oxidase, subunit I (Heme/copper-type cytochrome/quinol oxidase) [K02274; EC 7.1.1.9]
* ctaC (RC1_3630): cytochrome c oxidase, subunit II (Heme/copper-type cytochrome/quinol oxidases) [K02275; EC 7.1.1.9]
* coxB (RC1_0780): Cytochrome c oxidase subunit II (Heme/copper-type cytochrome/quinol oxidase) [K02275; EC 7.1.1.9]
* ctaG (RC1_3634): cytochrome c oxidase assembly protein CtaG [K02258]
* RC1_2704: cytochrome oxidase assembly protein [K02259; EC 1.17.99.9]
* ccoN (RC1_1280): cytochrome c oxidase, cbb3-type, subunit I [K00404; EC 7.1.1.9]
* ccoO (RC1_1279): cytochrome c oxidase, cbb3-type, subunit II [K00405]
* ccoQ (RC1_1278): cytochrome c oxidase, Cbb3-type, subunit IV [K00407]
* ccoP (RC1_1277): cytochrome c oxidase, Cbb3-type, subunit III [K00406]
* RC1_4036: cytochrome D ubiquinol oxidase, subunit I [K00425; EC 7.1.1.7]
* cioA (RC1_0415): ubiquinol oxidase subunit I, cyanide insensitive [K00425; EC 7.1.1.7]
* RC1_0287: quinol oxidase subunit I, putative [K00425; EC 7.1.1.7]
* cydB (RC1_4035): cytochrome D ubiquinol oxidase, subunit II [K00426; EC 7.1.1.7]
* cioB (RC1_0416): ubiquinol oxidase subunit II, cyanide insensitive [K00426; EC 7.1.1.7]
* RC1_0285: quinol oxidase, subunit II, putative [K00426; EC 7.1.1.7]
* ybgT (RC1_4034): cyd operon protein YbgT [K00424; EC 7.1.1.7]
* RC1_3981: cytochrome c2 iso-1 [K08738]
* c552 (RC1_2102): cytochrome c2 iso-2 (c552) [K08738]
* cycM (RC1_3404): cytochrome c [K08738]
* atpA (RC1_0368): ATP synthase F1, alpha subunit [K02111; EC 7.1.2.2, 7.2.2.1]
* atpA (RC1_2243): ATP synthase F1, alpha subunit [K02111; EC 7.1.2.2, 7.2.2.1]
* atpD (RC1_0361): ATP synthase F1, beta subunit [K02112; EC 7.1.2.2, 7.2.2.1]
* atpD (RC1_2241): ATP synthase F1, beta subunit [K02112; EC 7.1.2.2, 7.2.2.1]
* atpG (RC1_0369): ATP synthase F1, gamma subunit [K02115]
* atpG (RC1_2242): ATP synthase F1, gamma subunit [K02115]
* atpH (RC1_2244): ATP synthase F1, delta subunit [K02113]
* atpC (RC1_0362): ATP synthase F1, epsilon subunit [K02114]
* atpC (RC1_2240): ATP synthase F1, epsilon subunit [K02114]
* atpB (RC1_0365): ATP synthase F0, A subunit [K02108]
* atpB (RC1_3510): ATP synthase F0, A subunit [K02108]
* atpF (RC1_0367): ATP synthase F0, B subunit [K02109]
* RC1_3512: ATP synthase F0, B' subunit [K02109]
* atpF (RC1_3513): ATP synthase F0, B subunit [K02109]
* atpE (RC1_0366): ATP synthase F0, C subunit [K02110]
* atpE (RC1_3511): ATP synthase F0, C subunit [K02110]
* ppa (RC1_2766): inorganic pyrophosphatase [K01507; EC 3.6.1.1]
* ppk (RC1_1544): polyphosphate kinase [K00937; EC 2.7.4.1]

Modules complete in this genome:
* Cytochrome c oxidase, cbb3-type (M00156)
* Cytochrome bd ubiquinol oxidase (M00153)
* NADH:quinone oxidoreductase, prokaryotes (M00144)
* Succinate dehydrogenase, prokaryotes (M00149)
* Cytochrome bc1 complex respiratory unit (M00151)
* Cytochrome c oxidase, prokaryotes (M00155)
* F-type ATPase, prokaryotes and chloroplasts (M00157)
